Protein export - Cellulomonas sp. H30R-01
KEGG pathway celh03060
Organism: Cellulomonas sp. H30R-01 (Prokaryotes > Bacteria > Actinomycetota > Cellulomonas)
Derived from the reference map by orthology, which does not show that the pathway is active here.
Class: Genetic Information Processing > Folding, sorting and degradation

Genes:
- secY (GXP71_11260): preprotein translocase subunit SecY [K03076]
- secE (GXP71_11470): preprotein translocase subunit SecE [K03073]
- secG (GXP71_06230): preprotein translocase subunit SecG [K03075]
- secD (GXP71_07060): protein translocase subunit SecD [K03072]
- secF (GXP71_07055): protein translocase subunit SecF [K03074]
- yajC (GXP71_07065): preprotein translocase subunit YajC [K03210]
- secA (GXP71_09515): preprotein translocase subunit SecA [K03070; EC 7.4.2.8]
- ffh (GXP71_04275): signal recognition particle protein [K03106; EC 3.6.5.4]
- ffs (GXP71_14380): signal recognition particle sRNA small type [K01983]
- ftsY (GXP71_04255): signal recognition particle-docking protein FtsY [K03110]
- tatA (GXP71_06660): twin-arginine translocase TatA/TatE family subunit [K03116]
- GXP71_01440: Sec-independent protein translocase TatB [K03117]
- tatC (GXP71_06655): twin-arginine translocase subunit TatC [K03118]
- lepB (GXP71_04310): signal peptidase I [K03100; EC 3.4.21.89]
- GXP71_04915: signal peptidase II [K03101; EC 3.4.23.36]
- GXP71_12350: signal peptidase I [K13280; EC 3.4.21.89]
- GXP71_19545: signal peptidase I [K13280; EC 3.4.21.89]
- GXP71_19565: signal peptidase I [K13280; EC 3.4.21.89]
